CDP-diacylglycerol biosynthesis in Mucor saturninus

Class: Phospholipid metabolism. Proteins placed by automatic annotation (unreviewed entries).

Sub-pathway: CDP-diacylglycerol from sn-glycerol 3-phosphate
Step 3 of 3: phosphatidate cytidylyltransferase (EC 2.7.7.41). Genes: INT47_012527 (A0A8H7R1I8), INT47_001173 (A0A8H7RMW3), INT47_001291 (A0A8H7RP37)
  a 1,2-diacyl-sn-glycero-3-phosphate + CTP + H(+) = a CDP-1,2-diacyl-sn-glycerol + diphosphate [RHEA:16229]

Not placed at a step:
Other members. Genes: INT47_004959 (A0A8H7UXR6)
